Amino acid metabolism > biosynthesis > glutamate family > histidine > bifunctional phosphoribosyl-ATP diphosphatase and phosphoribosyl-AMP cyclohydrolase
Oryza sativa Kitaake, MapMan bin assignment (PLAZA 5.0)

Identifier: 4.1.1.2.3
Parent bin: Amino acid metabolism > biosynthesis > glutamate family > histidine

Genes assigned to this bin (1):
- OsKitaake01g124800
